One subsystem of EMBL GEMs Gordonia paraffinivorans NBRC 108238, a genome-scale metabolic model of Gordonia paraffinivorans NBRC 108238: 4 reactions.
The model file names no subsystems; reactions are grouped by the subsystem or pathway that their identifiers have in BiGG, VMH, KEGG or MetaCyc, so a group may be only a fragment of its pathway.

reaction | equation | compartment | EC | gene rule | PMID
Galactosyltransferase LPS O antigen biosynthesis | Undecaprenyl phosphate + UDPgalactose → UMP + Undecaprenyl-diphosphate-galactose | cytosol | - | - | -
Rhamnosyl transferase LPS O antigen biosynthesis | DTDP-L-rhamnose + Undecaprenyl-diphosphate-galactose → DTDP + H+ + Undecaprenyl-diphosphate-galactose-rhamnose | cytosol | - | - | -
Mannosyl transferase LPS O antigen biosynthesis | GDP-D-mannose + Undecaprenyl-diphosphate-galactose-rhamnose → GDP + H+ + Undecaprenyl-diphosphate-galactose-rhamnose-mannose | cytosol | - | - | -
Abequosyl transferase LPS O antigen biosynthesis | Undecaprenyl-diphosphate-galactose-rhamnose-mannose + CDP-abequose → CDP + H+ + Undecaprenyl diphosphate galactose-rhamnose-mannose-abequose | cytosol | - | - | -

Subsystem: Lipopolysaccharide Biosynthesis / Recycling